Organism: Eragrostis curvula
Source: MapMan bin assignment (PLAZA 5.0)

Genes assigned to this bin (24):
EJB05_03656, EJB05_04067, EJB05_04558, EJB05_06474, EJB05_07476, EJB05_07939, EJB05_10907, EJB05_15267, EJB05_15325, EJB05_16011, EJB05_16981, EJB05_17084, EJB05_17766, EJB05_21481, EJB05_24970, EJB05_39663, EJB05_41217, EJB05_41297, EJB05_42259, EJB05_43289, EJB05_43296, EJB05_47806, EJB05_47827, EJB05_55453

MapMan bin: RNA biosynthesis > transcriptional regulation > transcription factor (HSF)
Identifier: 15.5.13
Parent bin: RNA biosynthesis > transcriptional regulation
